Chorismate biosynthesis in Microcella frigidaquae

Class: Metabolic intermediate biosynthesis. Proteins placed by automatic annotation (unreviewed entries).

Sub-pathway: chorismate from D-erythrose 4-phosphate and phosphoenolpyruvate
Step 1 of 7: 3-deoxy-7-phosphoheptulonate synthase (EC 2.5.1.54). Genes: BJ959_000350 (A0A840X6K9)
  D-erythrose 4-phosphate + phosphoenolpyruvate + H2O = 7-phospho-2-dehydro-3-deoxy-D-arabino-heptonate + phosphate [RHEA:14717]
Step 2 of 7: 3-dehydroquinate synthase (EC 4.2.3.4). Genes: aroB (BJ959_000162, A0A840XEB5)
  7-phospho-2-dehydro-3-deoxy-D-arabino-heptonate = 3-dehydroquinate + phosphate [RHEA:21968]
Step 3 of 7: 3-dehydroquinate dehydratase (EC 4.2.1.10). Genes: aroQ (BJ959_000163, A0A840XIF1)
  3-dehydroquinate = 3-dehydroshikimate + H2O [RHEA:21096]
Step 5 of 7: shikimate kinase (EC 2.7.1.71). Genes: aroK (BJ959_000161, A0A840X671)
  shikimate + ATP = 3-phosphoshikimate + ADP + H(+) [RHEA:13121]
Step 6 of 7: 3-phosphoshikimate 1-carboxyvinyltransferase (EC 2.5.1.19). Genes: aroA (BJ959_002270, A0A840XCA1)
  3-phosphoshikimate + phosphoenolpyruvate = 5-O-(1-carboxyvinyl)-3-phosphoshikimate + phosphate [RHEA:21256]
Step 7 of 7: chorismate synthase (EC 4.2.3.5). Genes: aroC (BJ959_000160, A0A840X620)
  5-O-(1-carboxyvinyl)-3-phosphoshikimate = chorismate + phosphate [RHEA:21020]
